7-cyano-7-deazaguanine biosynthesis in Hoylesella buccalis ATCC 35310

Class: Purine metabolism. Proteins placed by automatic annotation (unreviewed entries).

Member: 6-carboxytetrahydropterin synthase (EC 4.1.2.50). Genes: HMPREF0650_1928 (D1W7N3)
  7,8-dihydroneopterin 3'-triphosphate + H2O = 6-carboxy-5,6,7,8-tetrahydropterin + triphosphate + acetaldehyde + 2 H(+) [RHEA:27966]
Member: 7-carboxy-7-deazaguanine synthase (EC 4.3.99.3). Genes: queE (HMPREF0650_1929, D1W7N4)
  6-carboxy-5,6,7,8-tetrahydropterin + H(+) = 7-carboxy-7-carbaguanine + NH4(+) [RHEA:27974]
Member: 7-cyano-7-deazaguanine synthase (EC 6.3.4.20). Genes: queC (HMPREF0650_1927, D1W7N2)
  7-carboxy-7-carbaguanine + NH4(+) + 2 ATP = 7-cyano-7-carbaguanine + 2 AMP + 2 diphosphate + 2 H(+) [RHEA:27982]
